Methane metabolism in Pseudoalteromonas sp. (strain SM9913)
Subsystem of Path2Models BMID000000141765, a genome-scale metabolic model of Pseudoalteromonas sp. (strain SM9913). It holds 24 reactions and 44 genes.
The model assigns no subsystems; reactions are grouped by the KEGG pathway of their KEGG reaction, so a group may be only a fragment of its pathway. Arrows are two-way because the pipeline did not curate directions.

1. D-fructose-1,6-bisphosphate D-glyceraldehyde-3-phosphate-lyase (glycerone-phosphate-forming), EC 4.1.2.13
   D-fructofuranose 1,6-bisphosphate(4-) <-> D-glyceraldehyde 3-phosphate + glycerone phosphate  (intracellular)
   Genes: PSM_A2465 or MetaCyc_GH93_3071_MONOMER or MetaCyc_GH93_2496_MONOMER

2. ATP:D-fructose-6-phosphate 1-phosphotransferase, EC 2.7.1.11
   H(+) + D-fructofuranose 1,6-bisphosphate(4-) + ADP <-> ATP + beta-D-fructofuranose 6-phosphate(2-)  (intracellular)
   Genes: PSM_A1533 or PSM_A0355 or MetaCyc_GH93_1555_MONOMER

3. D-Fructose-1,6-bisphosphate 1-phosphohydrolase, EC 3.1.3.11
   H2O + D-fructofuranose 1,6-bisphosphate(4-) <-> beta-D-fructofuranose 6-phosphate(2-) + phosphate  (intracellular)
   Genes: PSM_A0355 or PSM_A1533 or MetaCyc_GH93_362_MONOMER

4. (S)-malate:NAD+ oxidoreductase, EC 1.1.1.299, 1.1.1.37, 1.1.1.38
   H(+) + NADH(2-) + oxaloacetate <-> NAD(+) + (S)-malate  (intracellular)
   Genes: PSM_A2695 or MetaCyc_GH93_2730_MONOMER

5. 3-Phospho-D-glycerate:NAD+ 2-oxidoreductase, EC 1.1.1.95
   H(+) + NADH(2-) + 3-phospho-hydroxypyruvate <-> 3-phospho-D-glycerate + NAD(+)  (intracellular)
   Genes: PSM_A2397 or MetaCyc_GH93_2427_MONOMER

6. 2-Phospho-D-glycerate 2,3-phosphomutase, EC 5.4.2.1, 5.4.2.4
   3-phospho-D-glycerate <-> 2-phospho-D-glycerate  (intracellular)
   Genes: PSM_A2726 or MetaCyc_GH93_2761_MONOMER

7. 2-phospho-D-glycerate hydro-lyase (phosphoenolpyruvate-forming), EC 4.2.1.11
   H2O + phosphoenolpyruvate <-> 2-phospho-D-glycerate  (intracellular)
   Genes: PSM_A2326 or MetaCyc_GH93_2356_MONOMER

8. D-Glycerate:NAD+ 2-oxidoreductase, EC 1.1.1.26, 1.1.1.29, 1.1.1.79, 1.1.1.81
   H(+) + NADH(2-) + 3-hydroxypyruvate <-> D-glycerate + NAD(+)  (intracellular)
   Genes: PSM_A0980

9. S-(hydroxymethyl)glutathione dehydrogenase, EC 1.-.-.-, 1.1.1.284
   H(+) + NADH(2-) + S-formylglutathionate(1-) <-> S-(hydroxymethyl)glutathione(1-) + NAD(+)  (intracellular)
   Genes: PSM_A1422

10. methanol:NAD+ oxidoreductase, EC 1.1.1.244
   H(+) + NADH(2-) + formaldehyde <-> methanol + NAD(+)  (intracellular)
   Genes: PSM_A0558 or PSM_A2502 or PSM_B0093 or PSM_B0566

11. Methanol:oxygen oxidereductase, EC 1.1.3.13
   hydrogen peroxide + formaldehyde <-> methanol + dioxygen  (intracellular)
   Genes: PSM_A0558 or PSM_A2502 or PSM_B0093 or PSM_B0566

12. methanol:ferricytochrome-c oxidoreductase, EC 1.1.2.7
   2 H(+) + 2 ferrocytochrome c + formaldehyde <-> methanol + 2 ferricytochrome c  (intracellular)
   Genes: PSM_A0558 or PSM_A2502 or PSM_B0093 or PSM_B0566

13. 3-Phosphoserine:2-oxoglutarate aminotransferase, EC 2.6.1.52
   2-oxoglutarate + O-phospho-L-serine <-> 3-phospho-hydroxypyruvate + L-glutamate  (intracellular)
   Genes: PSM_A1465 or MetaCyc_GH93_1488_MONOMER

14. O-phospho-L-serine phosphohydrolase, EC 3.1.3.2, 3.1.3.26, 3.1.3.3, 3.1.3.8
   H2O + O-phospho-L-serine <-> L-serine + phosphate  (intracellular)
   Genes: PSM_A2401 or MetaCyc_GH93_2431_MONOMER

15. 5,10-Methylenetetrahydrofolate:glycine hydroxymethyltransferase, EC 2.1.2.1
   (6R)-5,10-methylenetetrahydrofolate + H2O + glycine <-> L-serine + (6S)-5,6,7,8-tetrahydrofolate  (intracellular)
   Genes: PSM_A0700 or PSM_A0539 or MetaCyc_GH93_712_MONOMER

16. 5,10-methylenetetrahydromethanopterin:glycine hydroxymethyltransferase, EC 2.1.2.-, 2.1.2.1
   H2O + glycine + 5,10-methylenetetrahydromethanopterin(3-) <-> L-serine + 5,6,7,8-tetrahydromethanopterin(3-)  (intracellular)
   Genes: PSM_A0700

17. L-Serine:glyoxylate aminotransferase, EC 2.6.1.45
   L-serine + glyoxylate <-> glycine + 3-hydroxypyruvate  (intracellular)
   Genes: PSM_A0700

18. acetyl-CoA:phosphate acetyltransferase, EC 2.3.1.8
   CoA + acetyl phosphate(2-) <-> acetyl-CoA(4-) + phosphate  (intracellular)
   Genes: PSM_A1358 or MetaCyc_GH93_1381_MONOMER

19. Acetate:CoA ligase (AMP-forming), EC 6.2.1.1
   diphosphate(3-) + AMP + acetyl-CoA(4-) <-> CoA + acetate + ATP  (intracellular)
   Genes: PSM_A2364 or MetaCyc_GH93_2394_MONOMER

20. ATP:acetate phosphotransferase, EC 2.7.2.1, 2.7.2.15
   acetyl phosphate(2-) + ADP <-> acetate + ATP  (intracellular)
   Genes: PSM_A1359 or MetaCyc_GH93_1382_MONOMER

21. pyruvate:ferredoxin 2-oxidoreductase (CoA-acetylating), EC 1.2.7.-, 1.2.7.1
   H(+) + CO(2) + reduced ferredoxin + acetyl-CoA(4-) <-> CoA + oxidized ferredoxin + pyruvate  (intracellular)
   Genes: PSM_A2304 or PSM_A2702 or PSM_A2703 or PSM_A2704

22. ATP:pyruvate,water phosphotransferase, EC 2.7.9.2
   H2O + pyruvate + ATP <-> 2 H(+) + AMP + phosphoenolpyruvate + phosphate  (intracellular)
   Genes: PSM_B0636 or PSM_A1444 or MetaCyc_GH93_3811_MONOMER

23. phosphate:oxaloacetate carboxy-lyase (adding phosphate;phosphoenolpyruvate-forming), EC 4.1.1.31
   H(+) + oxaloacetate + phosphate <-> CO(2) + H2O + phosphoenolpyruvate  (intracellular)
   Genes: PSM_B0388 or PSM_A0722

24. S-Formylglutathione hydrolase, EC 3.1.2.12
   H2O + S-formylglutathionate(1-) <-> H(+) + formate + glutathione  (intracellular)
   Genes: PSM_A1421

Genes: PSM_A2465, MetaCyc_GH93_3071_MONOMER, MetaCyc_GH93_2496_MONOMER, PSM_A2326, MetaCyc_GH93_2356_MONOMER, PSM_A2726, MetaCyc_GH93_2761_MONOMER, PSM_A1533, PSM_A0355, MetaCyc_GH93_1555_MONOMER, MetaCyc_GH93_362_MONOMER, PSM_A2364, MetaCyc_GH93_2394_MONOMER, PSM_A2695, MetaCyc_GH93_2730_MONOMER, PSM_A2397, MetaCyc_GH93_2427_MONOMER, PSM_A1465, MetaCyc_GH93_1488_MONOMER, PSM_A2401, MetaCyc_GH93_2431_MONOMER, PSM_A0700, PSM_A0539, MetaCyc_GH93_712_MONOMER, PSM_A0980, PSM_A1358, MetaCyc_GH93_1381_MONOMER, PSM_A1359, MetaCyc_GH93_1382_MONOMER, PSM_B0388, PSM_A0722, PSM_B0636, PSM_A1444, MetaCyc_GH93_3811_MONOMER, PSM_A1421, PSM_A1422, PSM_A0558, PSM_A2502, PSM_B0093, PSM_B0566, PSM_A2304, PSM_A2702, PSM_A2703, PSM_A2704